Tetrahydrofolate interconversion in Plesiocystis pacifica SIR-1

Class: One-carbon metabolism. Proteins placed by automatic annotation (unreviewed entries).

Member: glycine hydroxymethyltransferase (EC 2.1.2.1). Genes: glyA (PPSIR1_09086, A6G746)
  (6R)-5,10-methylene-5,6,7,8-tetrahydrofolate + glycine + H2O = (6S)-5,6,7,8-tetrahydrofolate + L-serine [RHEA:15481]
Member: methylenetetrahydrofolate reductase (NADH) (EC 1.5.1.54); methylenetetrahydrofolate reductase [NAD(P)H] (EC 1.5.1.20). Genes: PPSIR1_31673 (A6G2Q2)
  (6S)-5-methyl-5,6,7,8-tetrahydrofolate + NAD(+) = (6R)-5,10-methylene-5,6,7,8-tetrahydrofolate + NADH + H(+) [RHEA:19821]
Member: formate--tetrahydrofolate ligase (EC 6.3.4.3). Genes: fhs (PPSIR1_08646, A6G7A6)
  (6S)-5,6,7,8-tetrahydrofolate + formate + ATP = (6R)-10-formyltetrahydrofolate + ADP + phosphate [RHEA:20221]
Member: methylenetetrahydrofolate dehydrogenase (NADP(+)) (EC 1.5.1.5); methenyltetrahydrofolate cyclohydrolase (EC 3.5.4.9). Genes: folD (PPSIR1_12608, A6G026)
  (6R)-5,10-methylene-5,6,7,8-tetrahydrofolate + NADP(+) = (6R)-5,10-methenyltetrahydrofolate + NADPH [RHEA:22812]
  (6R)-5,10-methenyltetrahydrofolate + H2O = (6R)-10-formyltetrahydrofolate + H(+) [RHEA:23700]
